A KEGG organism pathway
Organism: Muntiacus reevesi (Reeves' muntjac) (Eukaryotes > Animals > Mammals > Artiodactyla)
The steps and any description are KEGG's general ones. This genome's genes are matched to them by orthology.

[Reactions]
* 1D-myo-Inositol 3-phosphate => myo-Inositol. 1D-myo-Inositol 3-phosphate + H2O <=> myo-Inositol + Orthophosphate (R01187, EC 3.1.3.25). Catalysed by myo-inositol-1(or 4)-monophosphatase: IMPA1 (136145019), IMPA2 (136166421).
* myo-Inositol + CDP-diacylglycerol => 1-Phosphatidyl-D-myo-inositol. CDP-diacylglycerol + myo-Inositol <=> CMP + 1-Phosphatidyl-D-myo-inositol (R01802, EC 2.7.8.11). Catalysed by CDP-diacylglycerol--inositol 3-phosphatidyltransferase: CDIPT (136160658).
* 1-Phosphatidyl-D-myo-inositol => 1,2-Diacyl-sn-glycerol + Inositol 1-phosphate. 1-Phosphatidyl-D-myo-inositol + H2O <=> Inositol 1-phosphate + 1,2-Diacyl-sn-glycerol (R03332, EC 3.1.4.11). Catalysed by phosphatidylinositol phospholipase C, gamma-1: PLCG1 (136159600); phosphatidylinositol phospholipase C, delta: PLCD3 (136149875), PLCD4 (136164911), PLCD1 (136166569); phosphatidylinositol phospholipase C, beta: PLCB1 (136159066), PLCB4 (136159067), PLCB3 (136169686), PLCB2 (136171707); phosphatidylinositol phospholipase C, gamma-2: PLCG2 (136160877); phosphatidylinositol phospholipase C, epsilon: PLCE1 (136159996); phosphatidylinositol phospholipase C, zeta: PLCZ1 (136159583).
* Inositol 1-phosphate => myo-Inositol. Inositol 1-phosphate + H2O <=> myo-Inositol + Orthophosphate (R01185, EC 3.1.3.25). Catalysed by myo-inositol-1(or 4)-monophosphatase: IMPA1, IMPA2.
* 1,2-Diacyl-sn-glycerol => Phosphatidate. ATP + 1,2-Diacyl-sn-glycerol <=> ADP + Phosphatidate (R02240, EC 2.7.1.107). Catalysed by diacylglycerol kinase (ATP): DGKH (136144230), DGKE (136149292), DGKQ (136152667), DGKK (136153523), DGKD (136154799), DGKA (136167360), DGKI (136170534), DGKB (136170801), DGKG (136173052), DGKZ (136176064).
* Phosphatidate => CDP-diacylglycerol. CTP + Phosphatidate <=> Diphosphate + CDP-diacylglycerol (R01799, EC 2.7.7.41). Catalysed by phosphatidate cytidylyltransferase: CDS1 (136152935), CDS2 (136159348).
* 1-Phosphatidyl-D-myo-inositol => 1-Phosphatidyl-1D-myo-inositol 4-phosphate. ATP + 1-Phosphatidyl-D-myo-inositol <=> ADP + 1-Phosphatidyl-1D-myo-inositol 4-phosphate (R03361, EC 2.7.1.67). Catalysed by phosphatidylinositol 4-kinase A: PI4KA (136145771); phosphatidylinositol 4-kinase type 2: PI4K2B (136147984), PI4K2A (136160026); phosphatidylinositol 4-kinase B: PI4KB (136145733).
* 1-Phosphatidyl-1D-myo-inositol 4-phosphate => 1-Phosphatidyl-D-myo-inositol 4,5-bisphosphate. ATP + 1-Phosphatidyl-1D-myo-inositol 4-phosphate <=> ADP + 1-Phosphatidyl-D-myo-inositol 4,5-bisphosphate (R03469, EC 2.7.1.68). Catalysed by 1-phosphatidylinositol-4-phosphate 5-kinase: PIP5K1A (136145751), PIP5K1B (136148597), PIP5K1C (136155865).
* 1-Phosphatidyl-D-myo-inositol 4,5-bisphosphate => D-myo-Inositol 1,4,5-trisphosphate + 1,2-Diacyl-sn-glycerol. 1-Phosphatidyl-D-myo-inositol 4,5-bisphosphate + H2O <=> D-myo-Inositol 1,4,5-trisphosphate + 1,2-Diacyl-sn-glycerol (R03435, EC 3.1.4.11). Catalysed by phosphatidylinositol phospholipase C, gamma-1: PLCG1; phosphatidylinositol phospholipase C, delta: PLCD3, PLCD4, PLCD1; phosphatidylinositol phospholipase C, beta: PLCB1, PLCB4, PLCB3, PLCB2; phosphatidylinositol phospholipase C, gamma-2: PLCG2; phosphatidylinositol phospholipase C, epsilon: PLCE1; phosphatidylinositol phospholipase C, zeta: PLCZ1.
* D-myo-Inositol 1,4,5-trisphosphate => 1D-myo-Inositol 1,4-bisphosphate. D-myo-Inositol 1,4,5-trisphosphate + H2O <=> 1D-myo-Inositol 1,4-bisphosphate + Orthophosphate (R03394, EC 3.1.3.56). Catalysed by inositol polyphosphate 5-phosphatase INPP5A: INPP5A (136160223).
* 1D-myo-Inositol 1,4-bisphosphate => myo-Inositol 4-phosphate. 1D-myo-Inositol 1,3,4-trisphosphate + H2O <=> D-myo-Inositol 3,4-bisphosphate + Orthophosphate (R03427, EC 3.1.3.57). Catalysed by inositol polyphosphate 1-phosphatase: INPP1 (136165473).
* myo-Inositol 4-phosphate => myo-Inositol. myo-Inositol 4-phosphate + H2O <=> myo-Inositol + Orthophosphate (R01186, EC 3.1.3.25). Catalysed by myo-inositol-1(or 4)-monophosphatase: IMPA1, IMPA2.
* D-myo-Inositol 1,4,5-trisphosphate => 1D-myo-Inositol 1,3,4,5-tetrakisphosphate. ATP + D-myo-Inositol 1,4,5-trisphosphate <=> ADP + 1D-myo-Inositol 1,3,4,5-tetrakisphosphate (R03433, EC 2.7.1.127). Catalysed by 1D-myo-inositol-triphosphate 3-kinase: ITPKC (136161345), ITPKB (136168289), ITPKA (136171920).
* 1D-myo-Inositol 1,3,4,5-tetrakisphosphate => 1D-myo-Inositol 1,3,4-trisphosphate. 1D-myo-Inositol 1,3,4,5-tetrakisphosphate + H2O <=> 1D-myo-Inositol 1,3,4-trisphosphate + Orthophosphate (R03430, EC 3.1.3.56). Catalysed by inositol polyphosphate 5-phosphatase INPP5A: INPP5A.
* 1D-myo-Inositol 1,3,4-trisphosphate => D-myo-Inositol 3,4-bisphosphate. 1D-myo-Inositol 1,4-bisphosphate + H2O <=> myo-Inositol 4-phosphate + Orthophosphate (R03393, EC 3.1.3.57). Catalysed by inositol polyphosphate 1-phosphatase: INPP1.
* 1D-myo-Inositol 1,3,4-trisphosphate => 1D-myo-Inositol 1,3,4,6-tetrakisphosphate. ATP + 1D-myo-Inositol 1,3,4-trisphosphate <=> ADP + 1D-myo-Inositol 1,3,4,6-tetrakisphosphate (R03429, EC 2.7.1.159). Catalysed by inositol-1,3,4-trisphosphate 5/6-kinase / inositol-tetrakisphosphate 1-kinase: ITPK1 (136147217).
* 1D-myo-Inositol 1,3,4,6-tetrakisphosphate => 1D-myo-Inositol 1,3,4,5,6-pentakisphosphate. ATP + 1D-myo-Inositol 1,3,4,6-tetrakisphosphate <=> ADP + 1D-myo-Inositol 1,3,4,5,6-pentakisphosphate (R03478, EC 2.7.1.140). Catalysed by inositol-polyphosphate multikinase: IPMK (136159937).
* 1D-myo-Inositol 1,3,4,5,6-pentakisphosphate => Phytic acid. Phytic acid + ADP <=> 1D-myo-Inositol 1,3,4,5,6-pentakisphosphate + ATP (R05202, EC 2.7.1.158). Catalysed by inositol-pentakisphosphate 2-kinase: IPPK (136176529).
* Phytic acid => 1-Diphosinositol pentakisphosphate. ATP + Phytic acid <=> ADP + 1-Diphosinositol pentakisphosphate (R05799, EC 2.7.4.24). Catalysed by inositol-hexakisphosphate/diphosphoinositol-pentakisphosphate 1-kinase: PPIP5K1 (136147006), PPIP5K2 (136159063).
* 1-Diphosinositol pentakisphosphate => 1D-myo-Inositol 1,5-bis(diphosphate) 2,3,4,6-tetrakisphosphate. ATP + 1-Diphosinositol pentakisphosphate <=> ADP + 1D-myo-Inositol 1,5-bis(diphosphate) 2,3,4,6-tetrakisphosphate (R10548, EC 2.7.4.21). Catalysed by inositol-hexakisphosphate 5-kinase: IP6K3 (136151887), IP6K1 (136166820), IP6K2 (136166854).
* Phytic acid => 5-PP-InsP5. ATP + Phytic acid <=> ADP + 5-PP-InsP5 (R09087, EC 2.7.4.21). Catalysed by inositol-hexakisphosphate 5-kinase: IP6K3, IP6K1, IP6K2.
* 5-PP-InsP5 => 1D-myo-Inositol 1,5-bis(diphosphate) 2,3,4,6-tetrakisphosphate. ATP + 5-PP-InsP5 <=> ADP + 1D-myo-Inositol 1,5-bis(diphosphate) 2,3,4,6-tetrakisphosphate (R08964, EC 2.7.4.24). Catalysed by inositol-hexakisphosphate/diphosphoinositol-pentakisphosphate 1-kinase: PPIP5K1, PPIP5K2.
* 1D-myo-Inositol 1,3,4-trisphosphate => D-myo-Inositol 1,3-bisphosphate. 1D-myo-Inositol 1,3,4-trisphosphate + H2O <=> D-myo-Inositol 1,3-bisphosphate + Orthophosphate (R10950, EC 3.1.3.66). Catalysed by inositol polyphosphate-4-phosphatase: INPP4B (136145695), INPP4A (136164581).
* D-myo-Inositol 1,3-bisphosphate => Inositol 1-phosphate. D-myo-Inositol 1,3-bisphosphate + H2O <=> Inositol 1-phosphate + Orthophosphate (R03330, EC 3.1.3.64). Catalysed by myotubularin: MTM1 (136153995).
* 1D-myo-Inositol 1,3,4,5-tetrakisphosphate => 1D-myo-Inositol 1,3,4,5,6-pentakisphosphate. ATP + 1D-myo-Inositol 1,3,4,5-tetrakisphosphate <=> ADP + 1D-myo-Inositol 1,3,4,5,6-pentakisphosphate (R10953, EC 2.7.1.151). Catalysed by inositol-polyphosphate multikinase: IPMK.
* D-myo-Inositol 1,4,5-trisphosphate => 1D-myo-Inositol 1,4,5,6-tetrakisphosphate. ATP + D-myo-Inositol 1,4,5-trisphosphate <=> ADP + 1D-myo-Inositol 1,4,5,6-tetrakisphosphate (R05800, EC 2.7.1.151). Catalysed by inositol-polyphosphate multikinase: IPMK.
* 1D-myo-Inositol 1,4,5,6-tetrakisphosphate => 1D-myo-Inositol 1,3,4,5,6-pentakisphosphate. ATP + 1D-myo-Inositol 1,4,5,6-tetrakisphosphate <=> ADP + 1D-myo-Inositol 1,3,4,5,6-pentakisphosphate (R05801, EC 2.7.1.151). Catalysed by inositol-polyphosphate multikinase: IPMK.
* 1-Phosphatidyl-D-myo-inositol 4,5-bisphosphate => 1-Phosphatidyl-1D-myo-inositol 4-phosphate. 1-Phosphatidyl-D-myo-inositol 4,5-bisphosphate + H2O <=> 1-Phosphatidyl-1D-myo-inositol 4-phosphate + Orthophosphate (R04404, EC 3.1.3.36). Catalysed by inositol polyphosphate 5-phosphatase INPP5B/F: OCRL (136153174), INPP5B (136153952); inositol polyphosphate 5-phosphatase INPP5E: INPP5E (136163629); synaptojanin: SYNJ1 (136152540), SYNJ2 (136165108).
* 1-Phosphatidyl-1D-myo-inositol 4-phosphate => 1-Phosphatidyl-1D-myo-inositol 3,4-bisphosphate. ATP + 1-Phosphatidyl-1D-myo-inositol 4-phosphate <=> ADP + 1-Phosphatidyl-1D-myo-inositol 3,4-bisphosphate (R05795, EC 2.7.1.154). Catalysed by phosphatidylinositol-4-phosphate 3-kinase: PIK3C2B (136169934), PIK3C2G (136171754), PIK3C2A (136174069); phosphoinositide-3-kinase regulatory subunit alpha/beta/delta: PIK3R1 (136146704), PIK3R3 (136152603), PIK3R2 (136155561).
* 1-Phosphatidyl-1D-myo-inositol 3,4-bisphosphate => 1-Phosphatidyl-1D-myo-inositol 3-phosphate. D-myo-Inositol 3,4-bisphosphate + H2O <=> 1D-myo-Inositol 3-phosphate + Orthophosphate (R04372, EC 3.1.3.66). Catalysed by inositol polyphosphate-4-phosphatase: INPP4B, INPP4A.
* 1-Phosphatidyl-1D-myo-inositol 3-phosphate => 1-Phosphatidyl-D-myo-inositol. 1-Phosphatidyl-1D-myo-inositol 3-phosphate + H2O <=> 1-Phosphatidyl-D-myo-inositol + Orthophosphate (R03363, EC 3.1.3.64). Catalysed by myotubularin: MTM1.
* 1-Phosphatidyl-D-myo-inositol => 1-Phosphatidyl-1D-myo-inositol 3-phosphate. ATP + 1-Phosphatidyl-D-myo-inositol <=> ADP + 1-Phosphatidyl-1D-myo-inositol 3-phosphate (R03362, EC 2.7.1.137, 2.7.1.154). Catalysed by phosphatidylinositol 3-kinase: PIK3C3 (136166258); phosphatidylinositol-4-phosphate 3-kinase: PIK3C2B, PIK3C2G, PIK3C2A; phosphoinositide-3-kinase regulatory subunit alpha/beta/delta: PIK3R1, PIK3R3, PIK3R2.
* 1-Phosphatidyl-1D-myo-inositol 3-phosphate => 1-Phosphatidyl-1D-myo-inositol 3,5-bisphosphate. ATP + 1-Phosphatidyl-1D-myo-inositol 3-phosphate <=> ADP + 1-Phosphatidyl-1D-myo-inositol 3,5-bisphosphate (R05802, EC 2.7.1.150). Catalysed by 1-phosphatidylinositol-3-phosphate 5-kinase: PIKFYVE (136164953).
* 1-Phosphatidyl-1D-myo-inositol 3,5-bisphosphate => 1-Phosphatidyl-1D-myo-inositol 5-phosphate. 1-Phosphatidyl-1D-myo-inositol 3,5-bisphosphate + H2O <=> 1-Phosphatidyl-1D-myo-inositol 5-phosphate + Orthophosphate (R10928, EC 3.1.3.95). Catalysed by myotubularin: MTM1; myotubularin-related protein 1/2: MTMR1 (136154280), MTMR2 (136174118); myotubularin-related protein 3/4: MTMR3 (136145441), MTMR4 (136149296); myotubularin-related protein 6/7/8: MTMR7 (136143867), MTMR6 (136144115), MTMR8 (136153983); myotubularin-related protein 14: MTMR14 (136166647).
* 1-Phosphatidyl-1D-myo-inositol 5-phosphate => 1-Phosphatidyl-D-myo-inositol 4,5-bisphosphate. ATP + 1-Phosphatidyl-1D-myo-inositol 5-phosphate <=> ADP + 1-Phosphatidyl-D-myo-inositol 4,5-bisphosphate (R05803, EC 2.7.1.149). Catalysed by 1-phosphatidylinositol-5-phosphate 4-kinase: PIP4K2B (136150233), PIP4K2A (136159176), PIP4K2C (136167286).
* 1-Phosphatidyl-D-myo-inositol 4,5-bisphosphate => Phosphatidylinositol-3,4,5-trisphosphate. ATP + 1-Phosphatidyl-D-myo-inositol 4,5-bisphosphate <=> ADP + Phosphatidylinositol-3,4,5-trisphosphate (R04545, EC 2.7.1.153). Catalysed by phosphatidylinositol-4,5-bisphosphate 3-kinase catalytic subunit alpha/beta/delta: PIK3CD (136168397), PIK3CB (136173277), PIK3CA (136173768); phosphoinositide-3-kinase regulatory subunit alpha/beta/delta: PIK3R1, PIK3R3, PIK3R2.
* 1-Phosphatidyl-D-myo-inositol 4,5-bisphosphate => 1-Phosphatidyl-1D-myo-inositol 5-phosphate. 1-Phosphatidyl-D-myo-inositol 4,5-bisphosphate + H2O <=> 1-Phosphatidyl-1D-myo-inositol 5-phosphate + Orthophosphate (R08981, EC 3.1.3.78). Catalysed by phosphatidylinositol-4,5-bisphosphate 4-phosphatase: PIP4P2 (136144871), PIP4P1 (136171778).
* Phosphatidylinositol-3,4,5-trisphosphate => 1-Phosphatidyl-1D-myo-inositol 3,4-bisphosphate. Phosphatidylinositol-3,4,5-trisphosphate + H2O <=> 1-Phosphatidyl-1D-myo-inositol 3,4-bisphosphate + Orthophosphate (R09827, EC 3.1.3.36, 3.1.3.86). Catalysed by inositol polyphosphate 5-phosphatase INPP5B/F: OCRL, INPP5B; phosphatidylinositol-3,4,5-trisphosphate 5-phosphatase 1: INPP5D (136164905); phosphatidylinositol-3,4,5-trisphosphate 5-phosphatase 2: INPPL1 (136173997); inositol polyphosphate 5-phosphatase INPP5E: INPP5E; synaptojanin: SYNJ1, SYNJ2.
* 1-Phosphatidyl-1D-myo-inositol 3,4-bisphosphate => 1-Phosphatidyl-1D-myo-inositol 4-phosphate. 1-Phosphatidyl-1D-myo-inositol 3,4-bisphosphate + H2O <=> 1-Phosphatidyl-1D-myo-inositol 4-phosphate + Orthophosphate (R06875, EC 3.1.3.64). Catalysed by myotubularin: MTM1.
* 1-Phosphatidyl-1D-myo-inositol 4-phosphate => 1,2-Diacyl-sn-glycerol + 1D-myo-Inositol 1,4-bisphosphate. 1-Phosphatidyl-1D-myo-inositol 4-phosphate + H2O <=> 1D-myo-Inositol 1,4-bisphosphate + 1,2-Diacyl-sn-glycerol (R10952, EC 3.1.4.11). Catalysed by phosphatidylinositol phospholipase C, gamma-1: PLCG1; phosphatidylinositol phospholipase C, delta: PLCD3, PLCD4, PLCD1; phosphatidylinositol phospholipase C, beta: PLCB1, PLCB4, PLCB3, PLCB2; phosphatidylinositol phospholipase C, gamma-2: PLCG2; phosphatidylinositol phospholipase C, epsilon: PLCE1; phosphatidylinositol phospholipase C, zeta: PLCZ1.
* 1-Phosphatidyl-1D-myo-inositol 4-phosphate => 1-Phosphatidyl-D-myo-inositol. 1-Phosphatidyl-1D-myo-inositol 4-phosphate + H2O <=> 1-Phosphatidyl-D-myo-inositol + Orthophosphate (R11680, EC 3.1.3.-). Catalysed by phosphatidylinositol 4-phosphatase: SACM1L (136166902); phosphatidylinositol 4-phosphatase: INPP5F (136160169).
* 1-Phosphatidyl-D-myo-inositol => 1-Phosphatidyl-1D-myo-inositol 5-phosphate. ATP + 1-Phosphatidyl-D-myo-inositol <=> ADP + 1-Phosphatidyl-1D-myo-inositol 5-phosphate (R10951, EC 2.7.1.150). Catalysed by 1-phosphatidylinositol-3-phosphate 5-kinase: PIKFYVE.

[Other genes on the map]
* 136145676: calmodulin-1-like [K02183]
* 136158488: calmodulin-like [K02183]
* 136160686: calmodulin-1-like [K02183]
* CALM3 (136161478): (RefSeq) calmodulin-3 [K02183]
* CALM2 (136164408): (RefSeq) calmodulin-2 isoform X1 [K02183]
* CALML6 (136169377): (RefSeq) LOW QUALITY PROTEIN: calmodulin-like protein 6 [K02183]
* CALML4 (136171819): (RefSeq) calmodulin-like protein 4 [K02183]
* CALM1 (136172483): (RefSeq) calmodulin-1 isoform X1 [K02183]
* PRKCA (136150080): classical protein kinase C alpha type [K02677; EC 2.7.11.13]
* ITPR1 (136166665): inositol 1,4,5-triphosphate receptor type 1 [K04958]
* ITPR2 (136171442): inositol 1,4,5-triphosphate receptor type 2 [K04959]
* ITPR3 (136151886): inositol 1,4,5-triphosphate receptor type 3 [K04960]
* BPNT2 (136144682): Golgi-resident PAP phosphatase [K15759; EC 3.1.3.7]
* PRKCB (136157384): classical protein kinase C beta type [K19662; EC 2.7.11.13]
* PRKCG (136158932): classical protein kinase C gamma type [K19663; EC 2.7.11.13]

The pathway described above: Phosphatidylinositol signaling system - Muntiacus reevesi (Reeves' muntjac)
KEGG pathway mree04070
Class: Environmental Information Processing > Signal transduction
